Peroxisome - Mycobacterium lentiflavum
KEGG pathway mlw04146
Organism: Mycobacterium lentiflavum (Prokaryotes > Bacteria > Actinomycetota > Mycobacterium)
Genes are placed on KEGG's reference pathway by orthology. The organism may not use every step.
Class: Cellular Processes > Transport and catabolism

Peroxisomes are essential organelles that play a key role in redox signalling and lipid homeostasis. They contribute to many crucial metabolic processes such as fatty acid oxidation, biosynthesis of ether lipids and free radical detoxification. The biogenesis of peroxisomes starts with the early peroxins PEX3, PEX16 and PEX19 and proceeds via several steps. The import of membrane proteins into peroxisomes needs PEX19 for recognition, targeting and insertion via docking at PEX3. Matrix proteins in the cytosol are recognized by peroxisomal targeting signals (PTS) and transported to the docking complex at the peroxisomal membrane. Peroxisomes' deficiencies lead to severe and often fatal inherited peroxisomal disorders (PD). PDs are usually classified in two groups. The first group is disorders of peroxisome biogenesis which include Zellweger syndrome, and the second group is single peroxisomal enzyme deficiencies.

Genes
* MJO58_07845: CoA transferase [K01796; EC 5.1.99.4]
* MJO58_21140: CoA transferase [K01796; EC 5.1.99.4]
* MJO58_23365: CoA transferase [K01796; EC 5.1.99.4]
* MJO58_18195: acyl-CoA dehydrogenase family protein [K00232; EC 1.3.3.6]
* MJO58_06520: long-chain fatty acid--CoA ligase [K01897; EC 6.2.1.3]
* MJO58_16390: long-chain fatty acid--CoA ligase [K01897; EC 6.2.1.3]
* MJO58_26260: long-chain fatty acid--CoA ligase [K01897; EC 6.2.1.3]
* nudC (MJO58_06675): NAD(+) diphosphatase [K03426; EC 3.6.1.22]
* MJO58_16860: FAD-binding oxidoreductase [K00803; EC 2.5.1.26]
* MJO58_14185: FAD-binding oxidoreductase [K00273; EC 1.4.3.3]
* MJO58_05735: NADP-dependent isocitrate dehydrogenase [K00031; EC 1.1.1.42]
* MJO58_05740: NADP-dependent isocitrate dehydrogenase [K00031; EC 1.1.1.42]
* MJO58_07150: hydroxymethylglutaryl-CoA lyase [K01640; EC 4.1.3.4]
* MJO58_00885: catalase family peroxidase [K03781; EC 1.11.1.6]
* MJO58_10375: catalase family peroxidase [K03781; EC 1.11.1.6]
* MJO58_25965: catalase [K03781; EC 1.11.1.6]
* MJO58_03445: superoxide dismutase family protein [K04565; EC 1.15.1.1]
* MJO58_05410: superoxide dismutase family protein [K04565; EC 1.15.1.1]
* MJO58_18360: superoxide dismutase family protein [K04565; EC 1.15.1.1]
* MJO58_27030: superoxide dismutase [K04564; EC 1.15.1.1]
